Trehalose biosynthesis in Niastella caeni

Class: Glycan biosynthesis. Proteins placed by automatic annotation (unreviewed entries).

Other members. Genes: treZ (FAM09_26370, A0A4S8HJF1), treZ (FAM09_10065, A0A4S8HX16)
